Pathway: Taurine and hypotaurine metabolism - Lawsonella clevelandensis
KEGG pathway cbq00430
Organism: Lawsonella clevelandensis (Prokaryotes > Bacteria > Actinomycetota > Lawsonella)
Genes are placed on KEGG's reference pathway by orthology. The organism may not use every step.
Class: Metabolism > Metabolism of other amino acids

## Phosphate acetyltransferase-acetate kinase pathway, acetyl-CoA => acetate (module M00579, complete in this genome)
Step 1: Acetyl-CoA <=> Acetyl phosphate. Acetyl-CoA + Orthophosphate <=> CoA + Acetyl phosphate (R00230, EC 2.3.1.8). Catalysed by phosphate acetyltransferase: AL705_03545.
Step 2: Acetyl phosphate <=> Acetate. ATP + Acetate <=> ADP + Acetyl phosphate (R00315, EC 2.7.2.1). Catalysed by acetate kinase: AL705_03540.

## Further reactions
  L-Alanine <=> Pyruvate. L-Alanine + NAD+ + H2O <=> Pyruvate + Ammonia + NADH + H+ (R00396, EC 1.4.1.1). Catalysed by alanine dehydrogenase: AL705_07505.

## Modules complete in this genome
  Phosphate acetyltransferase-acetate kinase pathway, acetyl-CoA => acetate (M00579)
